A KEGG organism pathway
Organism: Horticoccus luteus (Prokaryotes > Bacteria > Verrucomicrobiota > Horticoccus)
The steps and any description are KEGG's general ones. This genome's genes are matched to them by orthology.

## Reactions
  L-Tyrosine <=> 3-(4-Hydroxyphenyl)pyruvate. L-Tyrosine + 2-Oxoglutarate <=> 3-(4-Hydroxyphenyl)pyruvate + L-Glutamate (R00734, EC 2.6.1.1, 2.6.1.9). Catalysed by aspartate aminotransferase: K0B96_08240; histidinol-phosphate aminotransferase: hisC (K0B96_03845), hisC (K0B96_14940).

Name of this pathway: Novobiocin biosynthesis - Horticoccus luteus
KEGG pathway ole00401
Class: Metabolism > Biosynthesis of other secondary metabolites
